Organism: Elaeis guineensis
Source: MapMan bin assignment (PLAZA 5.0)

NADPH-oxidase (9):
p5.00_sc00064_p0054, p5.00_sc00003_p0125, p5.00_sc00046_p0020, p5.00_sc00059_p0130, p5.00_sc00177_p0024, p5.00_sc01385_p0001, p5.00_sc00011_p0024, p5.00_sc00018_p0047, p5.00_sc00009_p0022

Xanthine dehydrogenase (1):
p5.00_sc00137_p0003

MapMan bin: Redox homeostasis > controlled reactive oxygen generation
Identifier: 10.1
Parent bin: Redox homeostasis
Child terms with annotated genes: Redox homeostasis > controlled reactive oxygen generation > NADPH-oxidase (Rboh) (9); Redox homeostasis > controlled reactive oxygen generation > xanthine dehydrogenase (1)
